MapMan bin: Protein modification > glycosylation > N-linked glycosylation > oligosaccharyl transferase (OST) complex > component DGL1
Species: Aegilops tauschii
Database: MapMan bin assignment (PLAZA 5.0)
Identifier: 18.1.1.5.5
Parent bin: Protein modification > glycosylation > N-linked glycosylation > oligosaccharyl transferase (OST) complex

Genes assigned to this bin (1):
- AET7Gv21007600
